Clusters of the STRING functional association network
Organism: Caenorhabditis elegans

Macroautophagy, and Protein sepa-1: vps-34, lgg-3, C06G3.6, C17E4.2, pgl-3, lgg-1, C33D9.6, C35E7.6, C36E6.2, C50F4.12, C53A5.6, atg-13, atg-10, D2085.7, atg-16.1, F20H11.1, F21G4.6, F35A5.8, epg-4, atg-18, rab-33, F44F1.6, H27A22.1, H31G24.3, atg-16.2, sepa-1, atg-2, atg-7, kel-20, lyst-1, T04D3.1, epg-7, sqst-1, bec-1, atg-9, T23G11.7, sqst-3, kel-8, sknr-1, W07G4.5, epg-8, sqst-4, Y34B4A.2, epg-3, epg-6, epg-2, sqst-2, atg-3, Y56A3A.16, unc-51, epg-9, atg-5, atg-4.1, ZK1053.3, lgg-2, atg-4.2, zhit-3, vps-15
Mixed, incl. Autophagy - other, and Protein sepa-1: vps-34, lgg-3, C17E4.2, pgl-3, lgg-1, C33D9.6, C35E7.6, C36E6.2, atg-13, atg-10, D2085.7, atg-16.1, F35A5.8, epg-4, atg-18, rab-33, F44F1.6, atg-16.2, sepa-1, atg-2, atg-7, T04D3.1, epg-7, sqst-1, bec-1, atg-9, W07G4.5, epg-8, Y34B4A.2, epg-3, epg-6, epg-2, atg-3, unc-51, epg-9, atg-5, atg-4.1, ZK1053.3, lgg-2, atg-4.2, vps-15
Mixed, incl. Heterochromatin, and PcG protein complex: lin-13, mes-6, nrde-1, hrde-1, set-32, cec-4, nrde-4, mes-3, hpl-2, hpl-1, his-24, nrde-3, mes-2, lin-61, nrde-2, cec-3, mes-4, set-25
Autophagy - other, and Phagophore assembly site membrane: vps-34, lgg-3, lgg-1, C36E6.2, atg-13, atg-10, D2085.7, atg-16.1, epg-4, atg-18, rab-33, atg-16.2, atg-2, atg-7, epg-7, bec-1, atg-9, epg-8, epg-3, epg-6, atg-3, unc-51, epg-9, atg-5, atg-4.1, lgg-2, atg-4.2, vps-15
Autophagy - other, and Negative regulation of autophagosome assembly: vps-34, lgg-3, lgg-1, atg-13, atg-10, epg-4, atg-18, atg-2, atg-7, epg-7, bec-1, atg-9, epg-8, epg-3, epg-6, atg-3, unc-51, epg-9, atg-5, atg-4.1, lgg-2, atg-4.2, vps-15
Phagophore assembly site: vps-34, lgg-3, lgg-1, atg-13, atg-10, atg-18, atg-2, atg-7, epg-7, bec-1, atg-9, epg-8, atg-3, unc-51, epg-9, atg-5, vps-15
Phagophore assembly site: vps-34, lgg-1, atg-18, atg-2, atg-7, bec-1, atg-9, epg-8, unc-51, vps-15
Late nucleophagy, and Xenophagy: lgg-1, atg-18, atg-2, atg-7, atg-9
Mixed, incl. Heterochromatin, and PcG protein complex: lin-13, mes-6, cec-4, mes-3, hpl-2, hpl-1, his-24, mes-2, lin-61, cec-3, mes-4, set-25
Phosphatidylinositol 3-kinase complex, class III: vps-34, bec-1, epg-8, unc-51, vps-15
PcG protein complex, and Chromo Shadow Domain: mes-6, mes-3, hpl-1, his-24, mes-2, mes-4
Mixed, incl. Protein sepa-1, and Ribonuclease T1 activity: C17E4.2, pgl-3, C33D9.6, C35E7.6, F44F1.6, sepa-1, T04D3.1, sqst-1, W07G4.5, epg-2, ZK1053.3
Protein sepa-1: C17E4.2, C33D9.6, C35E7.6, F44F1.6, ZK1053.3
Mixed, incl. Aggresome, and Kelch: C06G3.6, C50F4.12, C53A5.6, F21G4.6, H27A22.1, H31G24.3, kel-20, lyst-1, sqst-3, kel-8, sknr-1, sqst-4, sqst-2, zhit-3
Kelch, and bZIP Maf transcription factor: C53A5.6, H31G24.3, kel-20, sqst-3, kel-8, sknr-1
Aggresome, and Mitochondrial ribosome assembly: C06G3.6, C50F4.12, H27A22.1, sqst-2, zhit-3
Mostly uncharacterized, incl. AKAP7 25 RNA ligase-like domain, and Golgi lumen: C16C8.11, ascc-1, C56C10.11, epg-5, dnj-8, C56C10.9, D2023.4, F14H3.5, R07E4.5, trip-4, Y54E2A.4
Mixed, incl. AKAP7 25 RNA ligase-like domain, and Sec63 domain: C16C8.11, ascc-1, F14H3.5, R07E4.5, trip-4, Y54E2A.4
Mixed, incl. Golgi lumen, and Transcription factor BTF3: C56C10.11, epg-5, dnj-8, C56C10.9, D2023.4
Heterochromatin, and Mbt repeat: lin-13, cec-4, hpl-2, lin-61, cec-3, set-25
Mixed, incl. Alpha crystallin/Hsp20 domain, and WASH complex: C07B5.4, hsp-25, hsp-12.2, hsp-43, C45G9.7, hsp-12.3, hsp-12.6, sip-1, F44E5.4, ddl-1, hsb-1, mak-1, T05E7.3, T07A9.15, hsp-12.1, hsp-16.11, hsp-16.48, hsp-16.1, hsp-16.49, dnj-24, W06A7.4, hsp-16.41, hsp-16.2, ddl-2, hsf-1, Y53F4B.21, ZK1128.7
Alpha crystallin/Hsp20 domain, and WASH complex: hsp-25, hsp-12.2, hsp-43, hsp-12.3, hsp-12.6, sip-1, F44E5.4, ddl-1, hsb-1, mak-1, T05E7.3, hsp-12.1, hsp-16.11, hsp-16.48, hsp-16.1, hsp-16.49, dnj-24, hsp-16.41, hsp-16.2, ddl-2, hsf-1, Y53F4B.21
Alpha crystallin/Hsp20 domain, and MAP kinase activated protein kinase, C-terminal: hsp-25, hsp-12.2, hsp-43, hsp-12.3, hsp-12.6, sip-1, F44E5.4, mak-1, hsp-12.1, hsp-16.11, hsp-16.48, hsp-16.1, hsp-16.49, dnj-24, hsp-16.41, hsp-16.2
Hsp20/alpha crystallin family, and Alpha crystallin/Hsp20 domain: hsp-12.3, hsp-12.6, sip-1, F44E5.4, hsp-16.11, hsp-16.48, hsp-16.1, hsp-16.49, hsp-16.41, hsp-16.2
Hsp20/alpha crystallin family: F44E5.4, hsp-16.1, hsp-16.49, hsp-16.41, hsp-16.2
Alpha crystallin/Hsp20 domain: hsp-12.3, hsp-12.6, sip-1, hsp-16.11, hsp-16.48
Alpha crystallin/Hsp20 domain, and MAP kinase activated protein kinase, C-terminal: hsp-25, hsp-12.2, hsp-43, mak-1, hsp-12.1, dnj-24
WASH complex, and Heat shock factor: ddl-1, hsb-1, T05E7.3, ddl-2, hsf-1, Y53F4B.21
Mostly uncharacterized, incl. LicD family, and Nuclear glucocorticoid receptor binding: C28A5.6, ntp-1, nhr-6, F18E9.3, bgnt-1.2, mab-21, nhr-32, R04E5.7, R04E5.8, R07E5.17, srh-265, T07A5.1, T07D3.4, T07F12.4, W02B3.4, nhr-41, Y110A2AR.1, Y43H11AL.1, Y55F3BR.6, ugt-5, lfi-1
Mixed, incl. ING family, and GTP metabolic process: ntp-1, F18E9.3, R04E5.7, R04E5.8, srh-265, T07F12.4, Y110A2AR.1, Y43H11AL.1, Y55F3BR.6, ugt-5
Mixed, incl. Serine/threonine-protein kinase Atg1-like, and Hsp20/alpha crystallin family: F18E9.3, R04E5.7, R04E5.8, T07F12.4, Y55F3BR.6
Mixed, incl. LicD family, and Glycosyl-transferase for dystroglycan: C28A5.6, bgnt-1.2, mab-21, R07E5.17, T07A5.1, T07D3.4, W02B3.4
Mixed, incl. Apoptotic process involved in development, and Execution phase of apoptosis: crn-4, lin-24, ced-5, nuc-1, C26D10.7, ced-4, cwp-2, cwp-3, cps-6, ced-7, ced-3, ced-8, crn-7, ttr-52, egl-1, F25F8.1, psr-1, ddn-2, ttr-57, ttr-11, cwp-5, cep-1, anoh-1, ced-6, lin-33, crn-6, scrm-8, scrm-5, cwp-4, abl-1, ced-13, ced-9, scrm-1, unc-132, ced-12, cnt-1, Y37A1B.4, best-20, ced-2, ced-1, csp-3, scrm-7, Y55B1AR.2, wah-1, csp-2
Mixed, incl. Apoptotic process involved in development, and Execution phase of apoptosis: crn-4, lin-24, ced-5, nuc-1, ced-4, cps-6, ced-7, ced-3, ced-8, crn-7, ttr-52, egl-1, F25F8.1, psr-1, ttr-57, ttr-11, cep-1, anoh-1, ced-6, lin-33, crn-6, scrm-8, scrm-5, abl-1, ced-13, ced-9, scrm-1, unc-132, ced-12, cnt-1, Y37A1B.4, best-20, ced-2, ced-1, csp-3, scrm-7, Y55B1AR.2, wah-1, csp-2
Apoptotic process involved in development, and Execution phase of apoptosis: crn-4, ced-5, nuc-1, ced-4, cps-6, ced-7, ced-3, ced-8, crn-7, ttr-52, egl-1, psr-1, cep-1, anoh-1, ced-6, crn-6, scrm-8, scrm-5, abl-1, ced-13, ced-9, scrm-1, ced-12, cnt-1, best-20, ced-2, ced-1, csp-3, scrm-7, wah-1, csp-2
Apoptotic process involved in development, and Zymogen binding: ced-5, ced-4, ced-7, ced-3, ced-8, ttr-52, egl-1, psr-1, cep-1, ced-6, abl-1, ced-13, ced-9, scrm-1, ced-12, ced-2, ced-1, csp-3, csp-2
Apoptotic process involved in development, and Histone H4-R3 demethylation: ced-5, ced-7, ced-8, ttr-52, psr-1, ced-6, abl-1, scrm-1, ced-12, ced-2, ced-1
Apoptotic process involved in development: ced-5, ced-7, ttr-52, ced-6, ced-12, ced-1
Mixed, incl. RNAi effector complex, and Negative regulation of RNA catabolic process: nrde-1, hrde-1, set-32, nrde-4, nrde-3, nrde-2
Regulation of synapse pruning: ced-4, ced-3, egl-1, ced-13, ced-9
